A KEGG organism pathway
Organism: Buteo buteo (common buzzard) (Eukaryotes > Animals > Birds > Accipitriformes)
Genes are placed on KEGG's reference pathway by orthology. The organism may not use every step.
Only part of this genome's gene assignments is listed here.

Reaction sequence 1:
1) Choline => Choline phosphate. ATP + Choline <=> ADP + Choline phosphate (R01021, EC 2.7.1.32). Catalysed by choline/ethanolamine kinase: CHKB (142029653), CHKA (142040228).
2) Choline phosphate => CDP-choline. CTP + Choline phosphate <=> Diphosphate + CDP-choline (R01890, EC 2.7.7.15). Catalysed by choline-phosphate cytidylyltransferase: PCYT1A (142032684), PCYT1B (142033547).
3) CDP-choline => Phosphatidylcholine. CDP-choline + 1,2-Diacyl-sn-glycerol <=> CMP + Phosphatidylcholine (R01321, EC 2.7.8.2). Catalysed by choline/ethanolamine phosphotransferase: CEPT1 (142043901).

Reaction sequence 2:
1) Phosphatidylethanolamine => Phosphatidyl-N-methylethanolamine. S-Adenosyl-L-methionine + Phosphatidylethanolamine <=> S-Adenosyl-L-homocysteine + Phosphatidyl-N-methylethanolamine (R02056, EC 2.1.1.17). Catalysed by phosphatidylethanolamine/phosphatidyl-N-methylethanolamine N-methyltransferase: PEMT (142045191).
2) Phosphatidyl-N-methylethanolamine => Phosphatidyl-N-dimethylethanolamine. S-Adenosyl-L-methionine + Phosphatidyl-N-methylethanolamine <=> S-Adenosyl-L-homocysteine + Phosphatidyl-N-dimethylethanolamine (R03424, EC 2.1.1.71). Catalysed by phosphatidylethanolamine/phosphatidyl-N-methylethanolamine N-methyltransferase: PEMT.
3) Phosphatidyl-N-dimethylethanolamine => Phosphatidylcholine. S-Adenosyl-L-methionine + Phosphatidyl-N-dimethylethanolamine <=> S-Adenosyl-L-homocysteine + Phosphatidylcholine (R01320, EC 2.1.1.71). Catalysed by phosphatidylethanolamine/phosphatidyl-N-methylethanolamine N-methyltransferase: PEMT.

Reaction sequence 3:
1) Ethanolamine => Ethanolamine phosphate. ATP + Ethanolamine <=> ADP + Ethanolamine phosphate (R01468, EC 2.7.1.82). Catalysed by ethanolamine kinase: ETNK1 (142042023), ETNK2 (142043735); choline/ethanolamine kinase: CHKB, CHKA.
2) Ethanolamine phosphate => CDP-ethanolamine. CTP + Ethanolamine phosphate <=> Diphosphate + CDP-ethanolamine (R02038, EC 2.7.7.14). Catalysed by ethanolamine-phosphate cytidylyltransferase: PCYT2 (142038586).
3) CDP-ethanolamine => Phosphatidylethanolamine. CDP-ethanolamine + 1,2-Diacyl-sn-glycerol <=> CMP + Phosphatidylethanolamine (R02057, EC 2.7.8.1). Catalysed by ethanolaminephosphotransferase: 142029028, SELENOI (142040716); choline/ethanolamine phosphotransferase: CEPT1.

Further reactions:
* Phosphatidylserine => Phosphatidylethanolamine. Phosphatidylserine <=> Phosphatidylethanolamine + CO2 (R02055, EC 4.1.1.65). Catalysed by phosphatidylserine decarboxylase: PISD (142037360).
* Choline => Acetylcholine. Acetyl-CoA + Choline <=> CoA + Acetylcholine (R01023, EC 2.3.1.6). Catalysed by choline O-acetyltransferase: CHAT (142030625).
* Acetylcholine => Choline. Acetylcholine + H2O <=> Choline + Acetate (R01026, EC 3.1.1.7). Catalysed by acetylcholinesterase: ACHE (142037738).
* Choline phosphate => Choline. Choline phosphate + H2O <=> Choline + Orthophosphate (R06871, EC 3.1.3.75). Catalysed by phosphoethanolamine/phosphocholine phosphatase: PHOSPHO1 (142034693).
* Phosphatidylcholine => Phosphatidate. Phosphatidylcholine + H2O <=> Phosphatidate + Choline (R01310, EC 3.1.4.4). Catalysed by phospholipase D1/2: PLD1 (142032595); phospholipase D3/4: PLD3 (142026741), PLD4 (142032410).
* Phosphatidate => 1,2-Diacyl-sn-glycerol. Phosphatidate + H2O <=> 1,2-Diacyl-sn-glycerol + Orthophosphate (R02239, EC 3.1.3.4). Catalysed by phospholipid phosphatase: PLPP1 (142027073), PLPP3 (142035264), PLPP2 (142035551); phosphatidate phosphatase LPIN: LPIN2 (142028967), LPIN1 (142040835), LPIN3 (142045673); diacylglycerol diphosphate phosphatase / phosphatidate phosphatase: PLPP4 (142030398), PLPP5 (142038231).
* 1,2-Diacyl-sn-glycerol => Phosphatidate. ATP + 1,2-Diacyl-sn-glycerol <=> ADP + Phosphatidate (R02240, EC 2.7.1.107). Catalysed by diacylglycerol kinase (ATP): DGKQ (142026513), DGKZ (142032283), DGKD (142032841), 142033377, DGKE (142038708), DGKH (142039527), DGKA (142041045), DGKB (142041348), DGKI (142041854), DGKK (142043412).
* Phosphatidylcholine => 1-Acyl-sn-glycero-3-phosphocholine. Phosphatidylcholine + H2O <=> 1-Acyl-sn-glycero-3-phosphocholine + Fatty acid (R01315, EC 3.1.1.4). Catalysed by secretory phospholipase A2: PLA2G12B (142030037), 142031535, 142031577, 142031578, 142031579, PLA2G12A (142033120), PROCA1 (142033421), 142034057, PLA2G1B (142036458), PLA2G3 (142036482), PLA2G10 (142045199); phospholipase B1, membrane-associated: PLB1 (142037993); cytosolic phospholipase A2: 142032239, 142032241, 142032243, PLA2G4C (142034581); calcium-independent phospholipase A2: PLA2G6 (142042258).
* 1-Acyl-sn-glycero-3-phosphocholine => Phosphatidylcholine. Acyl-CoA + 1-Acyl-sn-glycero-3-phosphocholine <=> CoA + Phosphatidylcholine (R01318, EC 2.3.1.23). Catalysed by lysophosphatidylcholine acyltransferase / lyso-PAF acetyltransferase: LPCAT1 (142028854), LPCAT2 (142036745); lysophospholipid acyltransferase 5: LPCAT3 (142033953).
* Phosphatidylcholine => 1-Acyl-sn-glycero-3-phosphocholine. Phosphatidylcholine + Sterol <=> 1-Acyl-sn-glycero-3-phosphocholine + Steryl ester (R02114, EC 2.3.1.43). Catalysed by lecithin-cholesterol acyltransferase: LCAT (142036282).
* 1-Acyl-sn-glycero-3-phosphocholine => sn-Glycero-3-phosphocholine. 1-Acyl-sn-glycero-3-phosphocholine + H2O <=> sn-Glycero-3-phosphocholine + Fatty acid (R02746, EC 3.1.1.5). Catalysed by lysophospholipase III: PLA2G15 (142036757); phospholipase B1, membrane-associated: PLB1; lysophospholipid hydrolase: PNPLA6 (142029959), PNPLA7 (142043972).
* sn-Glycero-3-phosphocholine => sn-Glycerol 3-phosphate + Choline. sn-Glycero-3-phosphocholine + H2O <=> Choline + sn-Glycerol 3-phosphate (R01030, EC 3.1.4.2). Catalysed by glycerophosphocholine phosphodiesterase GPCPD1: GPCPD1 (142034420); glycerophosphocholine phosphodiesterase: GDPD5 (142041428).
* sn-Glycerol 3-phosphate <=> Glycerone phosphate. sn-Glycerol 3-phosphate + NAD+ <=> Glycerone phosphate + NADH + H+ (R00842, EC 1.1.1.8). Catalysed by glycerol-3-phosphate dehydrogenase (NAD+): 142031426, GPD1 (142041010), GPD1L (142042794).
* Glycerone phosphate => Acylglycerone phosphate. Acyl-CoA + Glycerone phosphate <=> CoA + Acylglycerone phosphate (R01013, EC 2.3.1.42). Catalysed by glyceronephosphate O-acyltransferase: GNPAT (142038181).
* 1-Acyl-sn-glycerol 3-phosphate => Phosphatidate. Phosphatidate + CoA <=> 1-Acyl-sn-glycerol 3-phosphate + Acyl-CoA (R02241, EC 2.3.1.51). Catalysed by lysophosphatidate acyltransferase: AGPAT1 (142034633), AGPAT2 (142043963); lysocardiolipin and lysophospholipid acyltransferase: LCLAT1 (142037857); lysophospholipid acyltransferase 1/2: MBOAT2 (142040861), MBOAT1 (142042379); lysophosphatidic acid acyltransferase / lysophosphatidylinositol acyltransferase: AGPAT3 (142033593), AGPAT4 (142034564); lysophosphatidiate acyltransferase: AGPAT5 (142040897).
* sn-Glycerol 3-phosphate <=> Glycerone phosphate. sn-Glycerol 3-phosphate + FAD <=> Glycerone phosphate + FADH2 (R00848, EC 1.1.5.3). Catalysed by glycerol-3-phosphate dehydrogenase: GPD2 (142031513).
* sn-Glycerol 3-phosphate => 1-Acyl-sn-glycerol 3-phosphate. sn-Glycerol 3-phosphate + Acyl-CoA <=> 1-Acyl-sn-glycerol 3-phosphate + CoA (R00851, EC 2.3.1.15). Catalysed by glycerol-3-phosphate O-acyltransferase 1/2: GPAM (142030355), 142037664.
* CDP-glycerol => sn-Glycerol 3-phosphate. CDP-glycerol + H2O <=> CMP + sn-Glycerol 3-phosphate (R00855, EC 3.6.1.16). Catalysed by manganese-dependent ADP-ribose/CDP-alcohol diphosphatase: ADPRM (142038899).
* Phosphatidylcholine => Phosphatidylserine. Phosphatidylcholine + L-Serine <=> Phosphatidylserine + Choline (R07377). Catalysed by phosphatidylserine synthase 1: PTDSS1 (142029196).
* 2-Acyl-sn-glycero-3-phosphocholine => sn-Glycero-3-phosphocholine. 2-Acyl-sn-glycero-3-phosphocholine + H2O <=> sn-Glycero-3-phosphocholine + Fatty acid (R02747, EC 3.1.1.5). Catalysed by lysophospholipase II: LYPLA2 (142040114); phospholipase B1, membrane-associated: PLB1; lysophospholipid hydrolase: PNPLA6, PNPLA7.
* Phosphatidylethanolamine => Phosphatidate. Phosphatidylethanolamine + H2O <=> Ethanolamine + Phosphatidate (R02051, EC 3.1.4.4). Catalysed by phospholipase D1/2: PLD1; phospholipase D3/4: PLD3, PLD4.
* Phosphatidylethanolamine => Ethanolamine phosphate + 1,2-Diacyl-sn-glycerol. Phosphatidylethanolamine + H2O <=> 1,2-Diacyl-sn-glycerol + Ethanolamine phosphate (R02052, EC 3.1.4.62). Catalysed by sphingomyelin synthase / ceramide phosphoethanolamine synthase / phosphatidylethanolamine phospholipase C: SGMS1 (142030050), SGMS2 (142033027); ceramide phosphoethanolamine synthase / phosphatidylethanolamine phospholipase C: SAMD8 (142030131).
* Ethanolamine phosphate => Acetaldehyde. Ethanolamine phosphate + H2O <=> Acetaldehyde + Ammonia + Orthophosphate (R00748, EC 4.2.3.2). Catalysed by ethanolamine-phosphate phospho-lyase: ETNPPL (142033076).
* Ethanolamine phosphate => Ethanolamine. Ethanolamine phosphate + H2O <=> Ethanolamine + Orthophosphate (R06870, EC 3.1.3.75). Catalysed by phosphoethanolamine/phosphocholine phosphatase: PHOSPHO1.
* Phosphatidylethanolamine => 1-Acyl-sn-glycero-3-phosphoethanolamine. Phosphatidylethanolamine + H2O <=> 1-Acyl-sn-glycero-3-phosphoethanolamine + Fatty acid (R02053, EC 3.1.1.4). Catalysed by secretory phospholipase A2: PLA2G12B, 142031535, 142031577, 142031578, 142031579, PLA2G12A, PROCA1, 142034057, PLA2G1B, PLA2G3, PLA2G10; phospholipase B1, membrane-associated: PLB1; cytosolic phospholipase A2: 142032239, 142032241, 142032243, PLA2G4C; calcium-independent phospholipase A2: PLA2G6.
* 1-Acyl-sn-glycero-3-phosphoethanolamine => sn-Glycero-3-phosphoethanolamine. 1-Acyl-sn-glycero-3-phosphoethanolamine + H2O <=> Fatty acid + sn-Glycero-3-phosphoethanolamine (R03416, EC 3.1.1.5). Catalysed by phospholipase B1, membrane-associated: PLB1; lysophospholipid hydrolase: PNPLA6, PNPLA7.
* sn-Glycero-3-phosphoethanolamine => Ethanolamine + sn-Glycerol 3-phosphate. sn-Glycero-3-phosphoethanolamine + H2O <=> Ethanolamine + sn-Glycerol 3-phosphate (R01470, EC 3.1.4.2). Catalysed by glycerophosphocholine phosphodiesterase GPCPD1: GPCPD1; glycerophosphocholine phosphodiesterase: GDPD5.
* 1-Acyl-sn-glycero-3-phosphoethanolamine => Phosphatidylethanolamine. Phosphatidylethanolamine + CoA <=> 1-Acyl-sn-glycero-3-phosphoethanolamine + Acyl-CoA (R04480, EC 2.3.1.23). Catalysed by lysophospholipid acyltransferase 5: LPCAT3; lysophospholipid acyltransferase 1/2: MBOAT2, MBOAT1.
* 2-Acyl-sn-glycero-3-phosphoethanolamine => sn-Glycero-3-phosphoethanolamine. 2-Acyl-sn-glycero-3-phosphoethanolamine + H2O <=> Fatty acid + sn-Glycero-3-phosphoethanolamine (R03417, EC 3.1.1.5). Catalysed by lysophospholipase II: LYPLA2; phospholipase B1, membrane-associated: PLB1; lysophospholipid hydrolase: PNPLA6, PNPLA7.
* Phosphatidylethanolamine => Phosphatidylserine. Phosphatidylethanolamine + L-Serine <=> Phosphatidylserine + Ethanolamine (R07376, EC 2.7.8.29). Catalysed by phosphatidylserine synthase 2: PTDSS2 (142040527).
* CDP-diacylglycerol => Phosphatidylglycerophosphate. CDP-diacylglycerol + sn-Glycerol 3-phosphate <=> CMP + Phosphatidylglycerophosphate (R01801, EC 2.7.8.5). Catalysed by CDP-diacylglycerol---glycerol-3-phosphate 3-phosphatidyltransferase: PGS1 (142038605).
* CDP-diacylglycerol + Phosphatidylglycerol => Cardiolipin. Phosphatidylglycerol + CDP-diacylglycerol <=> Cardiolipin + CMP (R02030, EC 2.7.8.41). Catalysed by cardiolipin synthase (CMP-forming): CRLS1 (142034413).
* Monolysocardiolipin => Cardiolipin. Acyl-CoA + Monolysocardiolipin <=> CoA + Cardiolipin (R09037, EC 2.3.1.-). Catalysed by monolysocardiolipin acyltransferase: TAFAZZIN (142025908); lysocardiolipin and lysophospholipid acyltransferase: LCLAT1.
* 1-Acylglycerophosphoinositol => 1-Phosphatidyl-D-myo-inositol. Acyl-CoA + 1-Acylglycerophosphoinositol <=> CoA + 1-Phosphatidyl-D-myo-inositol (R09034, EC 2.3.1.-). Catalysed by lysocardiolipin and lysophospholipid acyltransferase: LCLAT1; lysophosphatidic acid acyltransferase / lysophosphatidylinositol acyltransferase: AGPAT3, AGPAT4.
* 1-Acyl-sn-glycero-3-phosphoserine => Phosphatidylserine. Acyl-CoA + 1-Acyl-sn-glycero-3-phosphoserine <=> CoA + Phosphatidylserine (R09035, EC 2.3.1.-). Catalysed by lysophospholipid acyltransferase 5: LPCAT3; lysophospholipid acyltransferase 1/2: MBOAT2, MBOAT1.
* 1-Acyl-sn-glycero-3-phosphoglycerol => Phosphatidylglycerol. Acyl-CoA + 1-Acyl-sn-glycero-3-phosphoglycerol <=> CoA + Phosphatidylglycerol (R09036, EC 2.3.1.-). Catalysed by lysophosphatidylcholine acyltransferase / lyso-PAF acetyltransferase: LPCAT1, LPCAT2; lysocardiolipin and lysophospholipid acyltransferase: LCLAT1; lysophosphatidylglycerol acyltransferase 1: LPGAT1 (142037941).

The pathway described above: Glycerophospholipid metabolism - Buteo buteo (common buzzard)
KEGG pathway bbut00564
Class: Metabolism > Lipid metabolism

Modules complete in this genome:
* Phosphatidylcholine (PC) biosynthesis, choline => PC (M00090)
* Phosphatidylcholine (PC) biosynthesis, PE => PC (M00091)
* Phosphatidylethanolamine (PE) biosynthesis, ethanolamine => PE (M00092)
